# Marinobacter sp. M2C

Carbohydrate-active enzymes of this genome, by CAZy family (locus or protein name [GenBank protein]).
Taxonomy ID: 2917714
Lineage: cellular organisms; Bacteria; Pseudomonadati; Pseudomonadota; Gammaproteobacteria; Pseudomonadales; Marinobacteraceae; Marinobacter; unclassified Marinobacter
Glycoside Hydrolases (GH) in 15 proteins; GlycosylTransferases (GT) in 48 proteins; Carbohydrate Esterases (CE) in 1 proteins; Carbohydrate-Binding Modules (CBM) in 4 proteins

GH23 (2): MIH17_15455 [UQG63618.1]; MIH17_07865 (MltF) [UQG66348.1]
GH23+CBM50+CBM50+CBM50 (1): MIH17_11490 [UQG62899.1]
GH73 (1): MIH17_09375 (FlgJ) [UQG66626.1]
GH84 (1): MIH17_19910 [UQG64433.1]
GH94 (1): MIH17_10385 [UQG66810.1]
GH103 (1): MIH17_20295 [UQG64508.1]
GH144 (1): MIH17_10350 [UQG66804.1]
GH186 (2): MIH17_12035 [UQG62999.1]; MIH17_12050 [UQG63002.1]
GHnc (3): MIH17_04850 [UQG65795.1]; MIH17_13075 (MltG) [UQG63190.1]; MIH17_04565 [UQG65742.1]
GT2 (14): MIH17_13400 [UQG63248.1]; MIH17_05825 [UQG65967.1]; MIH17_11870 [UQG62966.1]; MIH17_03820 [UQG65608.1]; MIH17_05860 [UQG65970.1]; MIH17_03805 [UQG65605.1]; MIH17_11895 [UQG62971.1]; MIH17_05870 [UQG65972.1]; MIH17_11885 [UQG62969.1]; MIH17_10525 [UQG66833.1]; MIH17_05875 [UQG65973.1]; MIH17_04930 [UQG65811.1]; MIH17_07760 [UQG66327.1]; MIH17_12040 (MdoH) [UQG63000.1]
GT4 (17): MIH17_13295 [UQG63230.1]; MIH17_04915 [UQG65808.1]; MIH17_05880 [UQG65974.1]; MIH17_11830 [UQG62960.1]; MIH17_17740 [UQG64030.1]; MIH17_11900 [UQG62972.1]; MIH17_03825 [UQG65609.1]; MIH17_13305 [UQG63232.1]; MIH17_11920 [UQG62976.1]; MIH17_03830 [UQG65610.1]; MIH17_05905 [UQG65979.1]; MIH17_05885 [UQG65975.1]; MIH17_09895 [UQG66721.1]; MIH17_03780 [UQG65600.1]; MIH17_09005 [UQG66559.1]; MIH17_07265 [UQG66235.1]; MIH17_15640 [UQG63653.1]
GT4+GT4+GT4 (1): MIH17_13440 [UQG63253.1]
GT9 (1): MIH17_03770 [UQG65598.1]
GT19 (1): MIH17_07395 (LpxB) [UQG66259.1]
GT25 (1): MIH17_03790 [UQG65602.1]
GT28 (1): MIH17_04390 (MurG) [UQG65710.1]
GT30 (1): MIH17_03845 (WaaA) [UQG65613.1]
GT32 (1): MIH17_03795 [UQG65603.1]
GT51 (4): MIH17_03340 (MrcB) [UQG65524.1]; MIH17_03950 [UQG65634.1]; MIH17_06790 [UQG66148.1]; MIH17_15810 (MtgA) [UQG63686.1]
GT84+GH189+GH94 (1): MIH17_12250 [UQG63038.1]
GT119 (2): MIH17_04385 (FtsW) [UQG65709.1]; MIH17_04560 (RodA) [UQG65741.1]
GT121 (1): MIH17_03800 [UQG65604.1]
GT122 (1): MIH17_05900 [UQG65978.1]
GTnc (1): MIH17_11930 [UQG62978.1]
CE11 (1): MIH17_04420 (LpxC) [UQG65715.1]
CBM50 (3): MIH17_15000 [UQG63534.1]; MIH17_00240 [UQG64946.1]; MIH17_08070 [UQG66384.1]